A KEGG organism pathway
Organism: Persicobacter psychrovividus (Prokaryotes > Bacteria > Bacteroidota > Persicobacter)
The steps and any description are KEGG's general ones. This genome's genes are matched to them by orthology.

Reaction sequence 1 (genes listed for only part of it)
Step 1: L-Glutamate => L-Glutamyl-tRNA(Glu). tRNA(Glu) + L-Glutamate + ATP <=> L-Glutamyl-tRNA(Glu) + Diphosphate + AMP (R05578, EC 6.1.1.17). Catalysed by glutamyl-tRNA synthetase: gltX (PEPS_01110).
Step 2: L-Glutamyl-tRNA(Glu) => (S)-4-Amino-5-oxopentanoate. L-Glutamyl-tRNA(Glu) + NADPH + H+ <=> (S)-4-Amino-5-oxopentanoate + tRNA(Glu) + NADP+ (R04109, EC 1.2.1.70). Catalysed by glutamyl-tRNA reductase: hemA (PEPS_01560).
Step 3: (S)-4-Amino-5-oxopentanoate => 5-Aminolevulinate. 5-Aminolevulinate <=> (S)-4-Amino-5-oxopentanoate (R02272, EC 5.4.3.8). Catalysed by glutamate-1-semialdehyde 2,1-aminomutase: hemL (PEPS_21900).
Step 4: 5-Aminolevulinate => Porphobilinogen. 2 5-Aminolevulinate <=> Porphobilinogen + 2 H2O (R00036, EC 4.2.1.24). Catalysed by porphobilinogen synthase: hemB (PEPS_04540).
Step 5: Porphobilinogen => Hydroxymethylbilane. 4 Porphobilinogen + H2O <=> Hydroxymethylbilane + 4 Ammonia (R00084, EC 2.5.1.61). Catalysed by hydroxymethylbilane synthase: hemC (PEPS_03760).
Step 6: Hydroxymethylbilane => Uroporphyrinogen III. Hydroxymethylbilane <=> Uroporphyrinogen III + H2O (R03165, EC 4.2.1.75). Catalysed by uroporphyrinogen-III synthase: PEPS_25170.
Step 7: Uroporphyrinogen III => Coproporphyrinogen III. Uroporphyrinogen III <=> Coproporphyrinogen III + 4 CO2 (R03197, EC 4.1.1.37). Catalysed by uroporphyrinogen decarboxylase: hemE (PEPS_04370).
Step 8: Coproporphyrinogen III => Protoporphyrinogen IX. Coproporphyrinogen III + 2 S-Adenosyl-L-methionine <=> Protoporphyrinogen IX + 2 CO2 + 2 L-Methionine + 2 5'-Deoxyadenosine (R06895, EC 1.3.98.3). Catalysed by oxygen-independent coproporphyrinogen III oxidase: hemN (PEPS_17580).
Step 9: Protoporphyrinogen IX => Protoporphyrin. Reaction R03222 or R09489 or R12605. No gene is listed for this step.
Step 10: Protoporphyrin => Heme. Protoporphyrin + Fe2+ <=> Heme + 2 H+ (R00310, EC 4.98.1.1). Catalysed by protoporphyrin/coproporphyrin ferrochelatase: hemH (PEPS_02040).

Reaction sequence 2 (genes listed for only part of it)
Step 1: L-Glutamyl-tRNA(Glu) => (S)-4-Amino-5-oxopentanoate. Reaction R04109 (hemA), as in step 2 of reaction sequence 1.
Step 2: (S)-4-Amino-5-oxopentanoate => 5-Aminolevulinate. Reaction R02272 (hemL), as in step 3 of reaction sequence 1.
Step 3: 5-Aminolevulinate => Porphobilinogen. Reaction R00036 (hemB), as in step 4 of reaction sequence 1.
Step 4: Porphobilinogen => Hydroxymethylbilane. Reaction R00084 (hemC), as in step 5 of reaction sequence 1.
Step 5: Hydroxymethylbilane => Uroporphyrinogen III. Reaction R03165 (PEPS_25170), as in step 6 of reaction sequence 1.
Step 6: Uroporphyrinogen III => Precorrin 2. 2 S-Adenosyl-L-methionine + Uroporphyrinogen III <=> 2 S-Adenosyl-L-homocysteine + Precorrin 2 (R03194, EC 2.1.1.107). Catalysed by uroporphyrin-III C-methyltransferase: PEPS_29490, PEPS_40290.
Step 7: Precorrin 2 => Sirohydrochlorin. Precorrin 2 + NAD+ <=> Sirohydrochlorin + NADH + H+ (R03947, EC 1.3.1.76). Catalysed by precorrin-2 dehydrogenase: cysG (PEPS_40300).
Step 8: Sirohydrochlorin => Siroheme. Reaction R02864. No gene is listed for this step.

Further reactions
- Cob(II)yrinate a,c diamide => Adenosyl cobyrinate a,c diamide. 2 ATP + 2 Cob(II)yrinate a,c diamide + [Reduced NADPH---hemoprotein reductase] <=> 2 Triphosphate + 2 Adenosyl cobyrinate a,c diamide + [Oxidized NADPH---hemoprotein reductase] (R12184, EC 2.5.1.17). Catalysed by cob(I)alamin adenosyltransferase: PEPS_06020.
- Dimethylbenzimidazole => N1-(5-Phospho-alpha-D-ribosyl)-5,6-dimethylbenzimidazole. Nicotinate D-ribonucleotide + Dimethylbenzimidazole <=> Nicotinate + N1-(5-Phospho-alpha-D-ribosyl)-5,6-dimethylbenzimidazole + H+ (R04148, EC 2.4.2.21). Catalysed by nicotinate-nucleotide--dimethylbenzimidazole phosphoribosyltransferase: cobT (PEPS_12890).
- N1-(5-Phospho-alpha-D-ribosyl)-5,6-dimethylbenzimidazole => alpha-Ribazole. N1-(5-Phospho-alpha-D-ribosyl)-5,6-dimethylbenzimidazole + H2O <=> alpha-Ribazole + Orthophosphate (R04594, EC 3.1.3.73). Catalysed by alpha-ribazole phosphatase: gpmB (PEPS_12910).
- Adenosine-GDP-cobinamide + alpha-Ribazole => Cobamide coenzyme. Cobamide coenzyme + GMP <=> Adenosine-GDP-cobinamide + alpha-Ribazole (R05223, EC 2.7.8.26). Catalysed by adenosylcobinamide-GDP ribazoletransferase: cobS (PEPS_12900).
- Coproporphyrin III => Fe-coproporphyrin III. Fe-coproporphyrin III + 2 H+ <=> Coproporphyrin III + Fe2+ (R11329, EC 4.99.1.9). Catalysed by protoporphyrin/coproporphyrin ferrochelatase: hemH.
- Cob(I)yrinate a,c diamide => Adenosyl cobyrinate a,c diamide. Cob(I)yrinate a,c diamide + ATP <=> Adenosyl cobyrinate a,c diamide + Triphosphate (R05220, EC 2.5.1.17). Catalysed by cob(I)alamin adenosyltransferase: PEPS_06020.
- Uroporphyrinogen I => Coproporphyrinogen I. Uroporphyrinogen I <=> Coproporphyrinogen I + 4 CO2 (R04972, EC 4.1.1.37). Catalysed by uroporphyrinogen decarboxylase: hemE.
- Protoporphyrin => Magnesium protoporphyrin. ATP + Protoporphyrin + Magnesium cation + H2O <=> ADP + Orthophosphate + Magnesium protoporphyrin + 2 H+ (R03877, EC 6.6.1.1). Catalysed by magnesium chelatase subunit I: PEPS_09580.
- Bilirubin beta-diglucuronide => D-Urobilinogen. Bilirubin beta-diglucuronide + 2 H2O + 3 Reduced acceptor <=> D-Urobilinogen + 2 D-Glucuronate + 3 Acceptor (R04979, EC 3.2.1.31). Catalysed by beta-glucuronidase: PEPS_34610.
- Heme => Heme O. Heme + H2O + trans,trans-Farnesyl diphosphate <=> Heme O + Diphosphate (R07411, EC 2.5.1.141). Catalysed by heme o synthase: ctaB (PEPS_20760).
- Heme O => Heme A. Heme O + H2O + 2 Acceptor <=> Heme A + 2 Reduced acceptor (R07412, EC 1.17.99.9). Catalysed by heme a synthase: ctaA (PEPS_17100).
- Cob(I)alamin => Cobamide coenzyme. ATP + Cob(I)alamin <=> Triphosphate + Cobamide coenzyme (R01492, EC 2.5.1.17). Catalysed by cob(I)alamin adenosyltransferase: PEPS_06020.
- Cobinamide => Adenosyl cobinamide. ATP + Cobinamide <=> Triphosphate + Adenosyl cobinamide (R07268, EC 2.5.1.17). Catalysed by cob(I)alamin adenosyltransferase: PEPS_06020.

The pathway described above: Porphyrin metabolism - Persicobacter psychrovividus
KEGG pathway ppsv00860
Class: Metabolism > Metabolism of cofactors and vitamins
